One subsystem of AGORA2 Anaerotignum propionicum DSM 1682, a genome-scale metabolic model of Anaerotignum propionicum DSM 1682, version 2.01: 5 reactions and 5 genes.

reaction | equation | compartment | EC | gene rule | PMID
N-acetyl-L,L-diaminopimelate deacetylase | H2O + N6-Acetyl-LL-2,6-diaminoheptanedioate ⇌ LL-2,6-Diaminoheptanedioate + Acetate | cytosol | 3.5.1.47 | CPRO_RS14590 | -
diaminopimelate epimerase | LL-2,6-Diaminoheptanedioate ⇌ meso-2,6-Diaminoheptanedioate | cytosol | 5.1.1.7 | CPRO_RS12220 | -
diaminopimelate decarboxylase | meso-2,6-Diaminoheptanedioate + H+ → CO2 + L-lysine | cytosol | 4.1.1.20 | CPRO_RS10670 or CPRO_RS13480 | -
lysine decarboxylase | H+ + L-lysine → 1,5-Diaminopentane + CO2 | cytosol | 4.1.1.18 | CPRO_RS09870 | -
L-2-Amino-6-oxopimelate conversion to 2,3,4,5-Tetrahydrodipicolinate (spontaneous) | L-2-Amino-6-oxopimelate → H2O + H+ + 2,3,4,5-Tetrahydrodipicolinate | cytosol | - | - | -

Genes: CPRO_RS14590, CPRO_RS10670, CPRO_RS13480, CPRO_RS12220, CPRO_RS09870

Subsystem: Lysine metabolism